Riboflavin/FAD biosynthesis in Leifsonia xyli sub cynodontis DSM 46306

Genome GCF_000470775.1 (Actinomycetota); 8 of 12 orthologous groups present.

- ribA, GTP cyclohydrolase II (COG0807; EC 3.5.4.25): O159_RS01935 (WP_021754082.1, 425 aa)
  GTP + 4 H2O = 2,5-diamino-6-hydroxy-4-(5-phosphoribosylamino)-pyrimidine + formate + 2 phosphate + 3 H(+)
- RibD1, Diaminohydroxyphosphoribosylaminopyrimidine deaminase (COG0117; EC 3.5.4.26): O159_RS01945 (WP_043993909.1, 341 aa)
  2,5-diamino-6-hydroxy-4-(5-phosphoribosylamino)-pyrimidine + H2O + H(+) = 5-amino-6-(5-phospho-D-ribosylamino)uracil + NH4(+)
- RibD2, 5-amino-6-(5-phosphoribosylamino)uracil reductase (COG1985; EC 1.1.1.193): O159_RS01945 (WP_043993909.1, 341 aa), O159_RS03050 (WP_021754295.1, 256 aa)
  5-amino-6-(5-phospho-D-ribitylamino)uracil + NADP(+) = 5-amino-6-(5-phospho-D-ribosylamino)uracil + NADPH + H(+)
- RibB, 3,4-dihydroxy-2-butanone 4-phosphate synthase (COG0108; EC 4.1.99.12): O159_RS01935 (WP_021754082.1, 425 aa)
  D-ribulose 5-phosphate = (2S)-2-hydroxy-3-oxobutyl phosphate + formate + H(+)
- RibE, 6,7-dimethyl-8-ribityllumazine synthase (COG0054; EC 2.5.1.78): O159_RS01930 (WP_021754081.1, 158 aa)
  (2S)-2-hydroxy-3-oxobutyl phosphate + 5-amino-6-(D-ribitylamino)uracil = 6,7-dimethyl-8-(1-D-ribityl)lumazine + phosphate + 2 H2O + H(+)
- RibC, Riboflavin synthase (COG0307; EC 2.5.1.9): O159_RS01940 (WP_021754083.1, 207 aa)
  2 6,7-dimethyl-8-(1-D-ribityl)lumazine + H(+) = 5-amino-6-(D-ribitylamino)uracil + riboflavin
- RibF1, FAD synthase (COG0196; EC 2.7.7.2): O159_RS03485 (WP_021754366.1, 314 aa)
  FMN + ATP + H(+) = FAD + diphosphate
- RibL, FAD synthase (COG0615; EC 2.7.7.2): O159_RS11145 (WP_021755887.1, 140 aa)
  FMN + ATP + H(+) = FAD + diphosphate
Not found in this genome: gch3 (COG2429), ArfB (COG1402), RibCA (COG1731), RifK (COG1339)
